Riboflavin biosynthesis in Micrococcus cohnii

Class: Cofactor biosynthesis. Proteins placed by automatic annotation (unreviewed entries).

Sub-pathway: 2-hydroxy-3-oxobutyl phosphate from D-ribulose 5-phosphate
Step 1 of 1: 3,4-dihydroxy-2-butanone-4-phosphate synthase (EC 4.1.99.12); GTP cyclohydrolase II (EC 3.5.4.25). Genes: ribA (HDA30_000666, A0A7W7GN15)
  D-ribulose 5-phosphate = (2S)-2-hydroxy-3-oxobutyl phosphate + formate + H(+) [RHEA:18457]
  GTP + 4 H2O = 2,5-diamino-6-hydroxy-4-(5-phosphoribosylamino)-pyrimidine + formate + 2 phosphate + 3 H(+) [RHEA:23704]

Sub-pathway: 5-amino-6-(D-ribitylamino)uracil from GTP
Step 2 of 4: diaminohydroxyphosphoribosylaminopyrimidine deaminase (EC 3.5.4.26); 5-amino-6-(5-phosphoribosylamino)uracil reductase (EC 1.1.1.193). Genes: HDA30_000665 (A0A7W7GN44)
  2,5-diamino-6-hydroxy-4-(5-phosphoribosylamino)-pyrimidine + H2O + H(+) = 5-amino-6-(5-phospho-D-ribosylamino)uracil + NH4(+) [RHEA:21868]
  5-amino-6-(5-phospho-D-ribitylamino)uracil + NADP(+) = 5-amino-6-(5-phospho-D-ribosylamino)uracil + NADPH + H(+) [RHEA:17845]

Sub-pathway: riboflavin from 2-hydroxy-3-oxobutyl phosphate and 5-amino-6-(D-ribitylamino)uracil
Step 1 of 2: 6,7-dimethyl-8-ribityllumazine synthase (EC 2.5.1.78). Genes: ribH (HDA30_000667, A0A7W7GN38)
  (2S)-2-hydroxy-3-oxobutyl phosphate + 5-amino-6-(D-ribitylamino)uracil = 6,7-dimethyl-8-(1-D-ribityl)lumazine + phosphate + 2 H2O + H(+) [RHEA:26152]
